Organism: Brassica rapa FPsc
Source: Brapa_fpscCyc enzyme list, placed on PMN pathways by enzyme name (computationally predicted pathway/genome database)

Reaction steps:
1. a (2R,3S,4S)-leucoanthocyanidin + 2-oxoglutarate + dioxygen => a (4S)- 2,3-dehydroflavan-3,4-diol + succinate + CO2 + H2O (EC 1.14.20.4)
   enzyme: anthocyanidin synthase, encoded by Brara.D02335, Brara.C04639, Brara.C00218, Brara.E02954, Brara.B00184, Brara.C01924, Brara.A01290, Brara.A01918, Brara.A03420
2. a (4S)- 2,3-dehydroflavan-3,4-diol + H+ => an anthocyanidin with a 3-hydroxy group + H2O (spontaneous)
3. UDP-α-D-glucose + an anthocyanidin with a 3-hydroxy group => an anthocyanidin-3-O-β-D-glucoside + UDP + H+ (EC 2.4.1.115)
   enzyme: anthocyanidin 3-O-glucosyltransferase, encoded by Brara.F02491, Brara.G00178, Brara.B00690, Brara.A00194

Genes (13): Brara.D02335, Brara.C04639, Brara.C00218, Brara.E02954, Brara.B00184, Brara.C01924, Brara.A01290, Brara.A01918, Brara.A03420, Brara.F02491, Brara.G00178, Brara.B00690, Brara.A00194

The pathway described above is: anthocyanin biosynthesis

Identifier: PWY-5125
Synonyms: cyanidin 3-O-glucoside biosynthesis
Pathway class: Anthocyanin Biosynthesis
Linked pathways: leucopelargonidin and leucocyanidin biosynthesis; (2R,3S,4S)-leucopelargonidin -> leucopelargonidin and leucocyanidin biosynthesis; (2R,3S,4S)-leucocyanidin -> leucopelargonidin and leucocyanidin biosynthesis
Evidence in the reference record: experimental
References: PMID 11130659, 14561507, 16084717, 15282635, 12828368, 11960739, 11820759, 14552794, 16106293, 11796114, 16494872, 10074715, 11316805, 12240335, 15647808, 15807784, 8819318, 11743081, 3970546, 16464150, 15882656, 12586894, 10938372, 14675436, 11117881, 12789508, 15860424

Summary (from the reference record of this pathway):
General background: Anthocyanins are water-soluble, secondary plant products that constitute a major subgroup (about 15 to 20%) of flavonoids. Almost all vascular plants possess basic anthocyanins such as pelargonidin-3-O-glucoside and cyaniding-3-O-glucoside (this pathway) responsible for the red to magenta coloration of flowers and fruits and delphinidin-3-O-glucoside (anthocyanin biosynthesis (delphinidin 3-O-glucoside)) introducing blue tones to the floral organs of plants [PMID 11130659]. Anthocyanins play important roles as pigments of flowers and fruits in numerous plants across the plant kingdom to attract insects for pollination and act as protectants against UV-B irradiation [PMID 14561507]. They also exhibit anti-oxidant activities and therefore may serve as potential anticancer [PMID 16084717] and anti-arteriosclerosis compounds in human health [PMID 15282635] [PMID 12828368] [PMID 11960739]. Anthocyanines constitute biological active metabolites that also modulate inter-species relationships being intimately connected with the co-existence of plants with, e.g. insects, mammals, and birds [PMID 11820759]. About the pathway: Enzymes: The crucial step in this pathway is the oxidation of leucoanthocyanidins to generate respective cyanidins. Despite of intensive research over the last years (e.g. [PMID 14552794] [PMID 16106293]) this enzymatic step is still not completely understood and requires further study. Anthocyanidin synthase (ANS), a 2-oxoglutarate iron-dependent oxygenase, catalyzes the penultimate step in the biosynthesis of the anthocyanin class of flavonoids [PMID 11796114]. Anthocyanidin synthase catalyzes the in vitro conversion of leucoanthocyanidins to dihydroflavonol and flavonol intermediates (cis- and trans-isoforms) and to a minor degree anthocyanidins. In addition, (+)-catechin was found to be accepted by the ANS forming a 4,4-dimer of the oxidized (+)-catechin [PMID 16494872]. The formation of colored anthocyanidins such as pelargonidin and cyanidin from colorless leucoanthocyanidins (leucopelargonidin, leucocyanidin) was detected by the ANS-catalyzed reaction in the presence of ferrous ion, 2-oxoglutarate and ascorbate, being followed by acidification with HCI [PMID 10074715]. It has been shown that recombinant ANSs from several model plant species, snapdragon, petunia, torenia, and maize, catalyze the formation of anthocyanidins in vitro through a 2-oxoglutarate-dependent oxidation of corresponding leucoanthocyanidins [PMID 11316805]. Assuming that the site of initial oxidation is the same for anthocyanidin and dihydroflavonol formation, evidence is presented for initial oxidation at the C-3 position of the flavonoid C-ring and for two bifurcating steps during catalysis by anthocyanidin synthase [PMID 12240335]. It is assumed that the anthocyanidin synthase proceeds via stereospecific hydroxylation at the C-3 atom of the leucocyanidins which furthermore spontaneously dehydrate and finally form stable isomers, i.e. anthocyanidin pseudobase (3-flaven-2,3-diol). The other enzyme of the pathway, UDPG: flavonoid 3-O-glucosyltransferase (3-UGT) is considered as a final enzyme necessary for producing the earliest stable anthocyanin molecules in plant cells. Glucosylation is one of the most prominent modifications of compounds involved in plant secondary metabolism and often represents final steps within a pathway [PMID 15647808]. Flavonoid 3-O-glucosyltransferases catalyzing red to magenta colored anthocyanins have been identified in many plant genera such as Arabidopsis [PMID 15807784] and Gentiana [PMID 8819318]. Regulation: The flavonoid biosynthetic pathway belongs to one of the most intensely studied areas of plant secondary metabolism [PMID 11743081] and provides probably the best-investigated regulatory system in plants [PMID 15860424]. It has long been suggested that enzymes involved in the phenylpropanoid and flavonoid pathweay form multienzyme complexes that channel substrates towards required metabolic routes and entail a complex regulation [PMID 3970546]. Anthocyanin and proanthocyanin biosynthesis is basically regulated by transcription factors with MYB or helix-loop-helix (HLH) domains and a WD40 protein. Those proteins are able to mutually interact in response to the demand of the plant resulting in the activation of corresponding structural pigmentation genes [PMID 16464150] [PMID 15882656] [PMID 12586894]. Little is known so far what regulates the regulators, but light and plant hormones have been established to be central to the expression of anthocyanin biosynthetic genes [PMID 16464150]. Transport: Anthocyanins are known to be accumulated in vacuoles where the acidic environment finally causes the alteration from colorless to colored pigments. A growing body of evidence specifies that flavonoid synthesis takes place in the cytoplasm indicating that a transport step is involved in the overall biosynthesis scheme [PMID 16464150]. Genes encoding glutathione S-transferases (GST's) linked to the sequestration of anthocyanins into the tonoplast have been found in Petunia (AN9) [PMID 10938372], carnation [PMID 12789508] and Arabidopsis (TT19) [PMID 14675436]. Besides transporters that bind to certain anthocyanins and carry them to the vacuole special intravacuolar bodies, i.e. anthocyanic vacuolar inclusions (AVIs) have been found to be involved in the transport and/or accumulation of anthocyanins. They appear to serve as anthocyanin traps concentrating the pigments (preferentially anthocyanidin 3,5-diglycosides) to a proteinaceous matrix [PMID 11117881].
